A KEGG organism pathway
Organism: Lysinibacillus varians (Prokaryotes > Bacteria > Bacilli > Lysinibacillus)
Genes are placed on KEGG's reference pathway by orthology. The organism may not use every step.

[Reaction sequence 1]
1) GTP => 2,5-Diamino-6-(5-phospho-D-ribosylamino)pyrimidin-4(3H)-one. GTP + 4 H2O <=> Formate + 2,5-Diamino-6-(5-phospho-D-ribosylamino)pyrimidin-4(3H)-one + 2 Orthophosphate (R00425, EC 3.5.4.25). Catalysed by GTP cyclohydrolase II: T479_06550; 3,4-dihydroxy 2-butanone 4-phosphate synthase / GTP cyclohydrolase II: T479_07975.
2) 2,5-Diamino-6-(5-phospho-D-ribosylamino)pyrimidin-4(3H)-one => 5-Amino-6-(5'-phosphoribosylamino)uracil. 2,5-Diamino-6-(5-phospho-D-ribosylamino)pyrimidin-4(3H)-one + H2O <=> 5-Amino-6-(5'-phosphoribosylamino)uracil + Ammonia (R03459, EC 3.5.4.26). Catalysed by diaminohydroxyphosphoribosylaminopyrimidine deaminase / 5-amino-6-(5-phosphoribosylamino)uracil reductase: T479_06555.
3) 5-Amino-6-(5'-phosphoribosylamino)uracil => 5-Amino-6-(5'-phospho-D-ribitylamino)uracil. 5-Amino-6-(5'-phospho-D-ribitylamino)uracil + NADP+ <=> 5-Amino-6-(5'-phosphoribosylamino)uracil + NADPH + H+ (R03458, EC 1.1.1.193). Catalysed by diaminohydroxyphosphoribosylaminopyrimidine deaminase / 5-amino-6-(5-phosphoribosylamino)uracil reductase: T479_06555.
4) 5-Amino-6-(5'-phospho-D-ribitylamino)uracil => 5-Amino-6-(1-D-ribitylamino)uracil. 5-Amino-6-(5'-phospho-D-ribitylamino)uracil + H2O <=> 5-Amino-6-(1-D-ribitylamino)uracil + Orthophosphate (R07280, EC 3.1.3.104). Catalysed by 5-amino-6-(5-phospho-D-ribitylamino)uracil phosphatase: T479_03480.
5) New starting compound: D-Ribulose 5-phosphate => L-3,4-Dihydroxybutan-2-one 4-phosphate. D-Ribulose 5-phosphate <=> L-3,4-Dihydroxybutan-2-one 4-phosphate + Formate (R07281, EC 4.1.99.12). Catalysed by 3,4-dihydroxy 2-butanone 4-phosphate synthase / GTP cyclohydrolase II: T479_07975.
6) 5-Amino-6-(1-D-ribitylamino)uracil + L-3,4-Dihydroxybutan-2-one 4-phosphate => 6,7-Dimethyl-8-(D-ribityl)lumazine. 5-Amino-6-(1-D-ribitylamino)uracil + L-3,4-Dihydroxybutan-2-one 4-phosphate <=> 6,7-Dimethyl-8-(D-ribityl)lumazine + 2 H2O + Orthophosphate (R04457, EC 2.5.1.78). Catalysed by 6,7-dimethyl-8-ribityllumazine synthase: ribH (T479_07980).
7) 6,7-Dimethyl-8-(D-ribityl)lumazine => Riboflavin. 2 6,7-Dimethyl-8-(D-ribityl)lumazine <=> Riboflavin + 5-Amino-6-(1-D-ribitylamino)uracil (R00066, EC 2.5.1.9). Catalysed by riboflavin synthase: T479_07970.
8) Riboflavin => FMN. ATP + Riboflavin <=> ADP + FMN (R00549, EC 2.7.1.26). Catalysed by riboflavin kinase / FMN adenylyltransferase: T479_05290.
9) FMN => FAD. ATP + FMN <=> Diphosphate + FAD (R00161, EC 2.7.7.2). Catalysed by riboflavin kinase / FMN adenylyltransferase: T479_05290.

[Further reactions]
- FMN => Reduced FMN. Reduced FMN + NADP+ <=> FMN + NADPH + H+ (R05706, EC 1.5.1.38). Catalysed by FMN reductase: T479_03770, T479_02180; FMN reductase (NADPH): T479_01915.
- Dimethylallyl diphosphate => Dimethylallyl phosphate. Dimethylallyl diphosphate + H2O <=> Dimethylallyl phosphate + Orthophosphate (R12896, EC 3.6.1.-). Catalysed by ADP-ribose diphosphatase: T479_06100.
- Prenol => Dimethylallyl phosphate. Prenol + ATP <=> Dimethylallyl phosphate + ADP (R12897, EC 2.7.1.-). Catalysed by hydroxyethylthiazole kinase: T479_17625.

The pathway described above: Riboflavin metabolism - Lysinibacillus varians
KEGG pathway lgy00740
Class: Metabolism > Metabolism of cofactors and vitamins

[Modules complete in this genome]
- Riboflavin biosynthesis, plants and bacteria, GTP => riboflavin/FMN/FAD (M00125)
